Organism: Scyliorhinus torazame. Proteins placed by automatic annotation (unreviewed entries).

Member: fructose-bisphosphatase (EC 3.1.3.11). Genes: scyTo_0011744 (A0A401NU50)
  beta-D-fructose 1,6-bisphosphate + H2O = beta-D-fructose 6-phosphate + phosphate [RHEA:11064]
Member: glucose-6-phosphatase (EC 3.1.3.9). Genes: scyTo_0006001 (A0A401PER3)
  D-glucose 6-phosphate + H2O = D-glucose + phosphate [RHEA:16689]
Other members. Genes: scyTo_0001527 (A0A401PDZ5)

Pathway: gluconeogenesis (carbohydrate biosynthesis) in Scyliorhinus torazame.
